# Phytohormone action > signalling peptides > NCRP (non-cysteine-rich-peptide) category > PNP-peptide activity > PNP peptide receptor (PNP-R)

Organism: Miscanthus sinensis
Source: MapMan bin assignment (PLAZA 5.0)

Genes assigned to this bin (1):
- Misin12G275000

Identifier: 11.10.1.12.2
Parent bin: Phytohormone action > signalling peptides > NCRP (non-cysteine-rich-peptide) category > PNP-peptide activity
